Steroid biosynthesis - Gordonia terrae
KEGG pathway gta00100
Organism: Gordonia terrae (Prokaryotes > Bacteria > Actinomycetota > Gordonia)
Projected from a reference pathway through KEGG orthologs, so not all of it need apply to this organism.
Class: Metabolism > Lipid metabolism

Reactions
  Obtusifoliol => 4alpha-Methyl-5alpha-ergosta-8,14,24(28)-trien-3beta-ol. Obtusifoliol + 3 [Reduced NADPH---hemoprotein reductase] + 3 Oxygen <=> 4alpha-Methyl-5alpha-ergosta-8,14,24(28)-trien-3beta-ol + Formate + 3 [Oxidized NADPH---hemoprotein reductase] + 4 H2O (R05731, EC 1.14.14.154). Catalysed by sterol 14alpha-demethylase: BCM27_19805.
  Lanosterol => 4,4-Dimethyl-5alpha-cholesta-8,14,24-trien-3beta-ol. Lanosterol + 3 [Reduced NADPH---hemoprotein reductase] + 3 Oxygen <=> 4,4-Dimethyl-5alpha-cholesta-8,14,24-trien-3beta-ol + Formate + 3 [Oxidized NADPH---hemoprotein reductase] + 4 H2O (R05640, EC 1.14.14.154). Catalysed by sterol 14alpha-demethylase: BCM27_19805.
  Lanosterol => 4,4-Dimethyl-5alpha-cholesta-8,14,24-trien-3beta-ol. Lanosterol + 6 Reduced ferredoxin + 6 H+ + 3 Oxygen <=> 4,4-Dimethyl-5alpha-cholesta-8,14,24-trien-3beta-ol + Formate + 6 Oxidized ferredoxin + 4 H2O (R12323, EC 1.14.15.36). Catalysed by sterol 14alpha-demethylase: BCM27_19805.
